# Inositol phosphate metabolism - Caldinitratiruptor microaerophilus
KEGG pathway cmic00562
Organism: Caldinitratiruptor microaerophilus (Prokaryotes > Bacteria > Clostridia > Caldinitratiruptor)
Derived from the reference map by orthology, which does not show that the pathway is active here.
Class: Metabolism > Carbohydrate metabolism

Reactions
* 1D-myo-Inositol 3-phosphate => myo-Inositol. 1D-myo-Inositol 3-phosphate + H2O <=> myo-Inositol + Orthophosphate (R01187, EC 3.1.3.25). Catalysed by myo-inositol-1(or 4)-monophosphatase: suhB (caldi_16800).
* Inositol 1-phosphate => myo-Inositol. Inositol 1-phosphate + H2O <=> myo-Inositol + Orthophosphate (R01185, EC 3.1.3.25). Catalysed by myo-inositol-1(or 4)-monophosphatase: suhB.
* Glycerone phosphate => D-Glyceraldehyde 3-phosphate. D-Glyceraldehyde 3-phosphate <=> Glycerone phosphate (R01015, EC 5.3.1.1). Catalysed by triosephosphate isomerase (TIM): tpiA (caldi_26720).
* myo-Inositol 4-phosphate => myo-Inositol. myo-Inositol 4-phosphate + H2O <=> myo-Inositol + Orthophosphate (R01186, EC 3.1.3.25). Catalysed by myo-inositol-1(or 4)-monophosphatase: suhB.
